Serotonin biosynthesis in Hipposideros armiger

Class: Aromatic compound metabolism. Proteins placed by automatic annotation (unreviewed entries).

Sub-pathway: serotonin from L-tryptophan
Step 1 of 2: tryptophan 5-monooxygenase (EC 1.14.16.4). Genes: TPH2 (A0A8B7S2R3), TPH1 (A0A8B7S660)
  (6R)-L-erythro-5,6,7,8-tetrahydrobiopterin + L-tryptophan + O2 = 5-hydroxy-L-tryptophan + (4aS,6R)-4a-hydroxy-L-erythro-5,6,7,8-tetrahydrobiopterin [RHEA:16709]
